FMN biosynthesis in Brockia lithotrophica

Class: Cofactor biosynthesis. Proteins placed by automatic annotation (unreviewed entries).

Sub-pathway: FMN from riboflavin (ATP route)
Step 1 of 1: riboflavin kinase (EC 2.7.1.26); FAD synthase (EC 2.7.7.2). Genes: C7438_1416 (A0A660KWY6)
  riboflavin + ATP = FMN + ADP + H(+) [RHEA:14357]
  FMN + ATP + H(+) = FAD + diphosphate [RHEA:17237]
